Psychrobacter_glaciei_A18_bc62_testmultiplegenomes (TheMEMOLab/SalmonMicrobialGenomeAtlas_SMGA), a genome-scale metabolic model of Psychrobacter glaciei: subsystems with one or two reactions
The model file names no subsystems; reactions are grouped by the subsystem or pathway that their identifiers have in BiGG, VMH, KEGG or MetaCyc, so a group may be only a fragment of its pathway.

(aminomethyl)phosphonate degradation
1. diphosphate phosphohydrolase (R_rxn00001), EC 3.6.1.1
   H2O + Diphosphate -> H+ + 2 Phosphate  (cytosol)
   Genes: Psychrobacter_glaciei_A18_bc62__testmultiplegenomes.RAST.CDS.926

iron reduction and absorption
1. Fe2 plus NAD plus oxidoreductase (R_rxn00068), EC 1.16.1.7
   H+ + 2 Fe2+ + NAD+ <-> 2 Iron (Fe3+) + NADH  (cytosol)
   Genes: unknown gene

pyruvate fermentation to acetate and lactate I
1. pyruvate NAD plus 2 oxidoreductase CoA acetylating (R_rxn00154), EC 1.2.1.-, 1.2.1.M10, 1.2.4.1
   Pyruvate + NAD+ + CoA -> CO2 + NADH + Acetyl-CoA  (cytosol)
   Genes: Psychrobacter_glaciei_A18_bc62__testmultiplegenomes.RAST.CDS.1643 or Psychrobacter_glaciei_A18_bc62__testmultiplegenomes.RAST.CDS.883 or Psychrobacter_glaciei_A18_bc62__testmultiplegenomes.RAST.CDS.884

pyruvate fermentation to ethanol II
1. pyruvate carboxy lyase acetaldehyde forming (R_rxn00168), EC 4.1.1.1
   H+ + Pyruvate -> CO2 + Acetaldehyde  (cytosol)
   Genes: Psychrobacter_glaciei_A18_bc62__testmultiplegenomes.RAST.CDS.1512

Taurine and hypotaurine metabolism
1. acetyl CoA phosphate acetyltransferase (R_rxn00173), EC 2.3.1.8
   Phosphate + Acetyl-CoA <-> CoA + Acetyl phosphate  (cytosol)
   Genes: Psychrobacter_glaciei_A18_bc62__testmultiplegenomes.RAST.CDS.2426
2. ATP acetate phosphotransferase (R_rxn00225), EC 2.7.2.1, 2.7.2.15
   ATP + Acetate <-> ADP + Acetyl phosphate  (cytosol)
   Genes: Psychrobacter_glaciei_A18_bc62__testmultiplegenomes.RAST.CDS.2425

superoxide radicals degradation
1. superoxide superoxide oxidoreductase (R_rxn00206), EC 1.15.1.1
   O2 + Hydrogen peroxide -> 2 H+ + 2 Superoxide anion  (cytosol)
   Genes: Psychrobacter_glaciei_A18_bc62__testmultiplegenomes.RAST.CDS.407 or Psychrobacter_glaciei_A18_bc62__testmultiplegenomes.RAST.CDS.34

Pentose and glucuronate interconversions
1. UTP alpha D glucose 1 phosphate uridylyltransferase (R_rxn00213), EC 2.7.7.9
   UTP + D-Glucose 1-phosphate -> Diphosphate + UDPglucose  (cytosol)
   Genes: Psychrobacter_glaciei_A18_bc62__testmultiplegenomes.RAST.CDS.2564
2. UDP glucose NAD plus 6 oxidoreductase (R_rxn00211), EC 1.1.1.22
   H2O + 2 NAD+ + UDPglucose <-> 3 H+ + 2 NADH + UDP-D-glucuronate  (cytosol)
   Genes: Psychrobacter_glaciei_A18_bc62__testmultiplegenomes.RAST.CDS.1359 or Psychrobacter_glaciei_A18_bc62__testmultiplegenomes.RAST.CDS.2562

Galactose metabolism
1. UDP glucose 4 epimerase (R_rxn00214), EC 5.1.3.2
   UDPglucose <-> UDPgalactose  (cytosol)
   Genes: Psychrobacter_glaciei_A18_bc62__testmultiplegenomes.RAST.CDS.1272

D-Alanine metabolism
1. alanine racemase (R_rxn00283), EC 5.1.1.1
   L-Alanine <-> D-Alanine  (cytosol)
   Genes: Psychrobacter_glaciei_A18_bc62__testmultiplegenomes.RAST.CDS.982 or Psychrobacter_glaciei_A18_bc62__testmultiplegenomes.RAST.CDS.981
2. D alanine D alanine ligase ADP forming (R_rxn00851), EC 6.3.2.4
   ATP + 2 D-Alanine -> H+ + ADP + Phosphate + D-Alanyl-D-alanine  (cytosol)
   Genes: Psychrobacter_glaciei_A18_bc62__testmultiplegenomes.RAST.CDS.249

Carbon fixation pathways in prokaryotes
1. Succinate acceptor oxidoreductase (R_rxn00288), EC 1.3.99.1
   H+ + FAD + Succinate -> Fumarate + FADH2  (cytosol)
   Genes: Psychrobacter_glaciei_A18_bc62__testmultiplegenomes.RAST.CDS.2586 or Psychrobacter_glaciei_A18_bc62__testmultiplegenomes.RAST.CDS.2587
2. propanoyl CoA NADP plus 2 oxidoreductase (R_rxn00668), EC 1.3.1.-, 1.3.1.84
   NADPH + Propenoyl-CoA <-> NADP+ + Propanoyl-CoA  (cytosol)
   Genes: Psychrobacter_glaciei_A18_bc62__testmultiplegenomes.RAST.CDS.2711

Sulfur metabolism
1. adenosine 3 5 bisphosphate sulfite oxidized thioredoxin oxidoreductase 3 phosphoadenosine 5 phosphosulfate forming (R_rxn05239), EC 1.8.4.8
   Reduced thioredoxin + 3'-Phosphoadenylyl sulfate -> H+ + Sulfite + Oxidized thioredoxin + Adenosine 3',5'-bisphosphate  (cytosol)
   Genes: Psychrobacter_glaciei_A18_bc62__testmultiplegenomes.RAST.CDS.1061 or Psychrobacter_glaciei_A18_bc62__testmultiplegenomes.RAST.CDS.2959
2. hydrogen sulfide NADP plus oxidoreductase (R_rxn00623), EC 1.8.1.2, 1.8.2.2
   3 H+ + 3 NADPH + Sulfite -> 3 H2O + 3 NADP+ + Hydrogen sulfide  (cytosol)
   Genes: Psychrobacter_glaciei_A18_bc62__testmultiplegenomes.RAST.CDS.1063

beta-alanine biosynthesis II
1. Propanoate CoA ligase AMP forming (R_rxn00674), EC 6.2.1.1, 6.2.1.17
   ATP + CoA + Propionate (n-C3:0) -> H+ + Diphosphate + AMP + Propanoyl-CoA  (cytosol)
   Genes: Psychrobacter_glaciei_A18_bc62__testmultiplegenomes.RAST.CDS.1448 or Psychrobacter_glaciei_A18_bc62__testmultiplegenomes.RAST.CDS.1449

Carbon fixation in photosynthetic organisms
1. D Fructose 6 phosphate D glyceraldehyde 3 phosphate glycolaldehyde transferase (R_rxn00785), EC 2.2.1.1
   D-Fructose 6-phosphate + Glyceraldehyde 3-phosphate <-> D-Erythrose 4-phosphate + D-Xylulose 5-phosphate  (cytosol)
   Genes: Psychrobacter_glaciei_A18_bc62__testmultiplegenomes.RAST.CDS.464
2. Sedoheptulose 1 7 bisphosphate D glyceraldehyde 3 phosphate lyase (R_rxn01334), EC 4.1.2.-, 4.1.2.13
   Sedoheptulose 1,7-bisphosphate <-> Dihydroxyacetone phosphate + D-Erythrose 4-phosphate  (cytosol)
   Genes: Psychrobacter_glaciei_A18_bc62__testmultiplegenomes.RAST.CDS.1766 or Psychrobacter_glaciei_A18_bc62__testmultiplegenomes.RAST.CDS.2609

Inositol phosphate metabolism
1. 1D myo Inositol 1 phosphate phosphohydrolase (R_rxn00881), EC 3.1.3.25
   H2O + 1D-myo-Inositol 1-phosphate -> Phosphate + Myo-Inositol  (cytosol)
   Genes: Psychrobacter_glaciei_A18_bc62__testmultiplegenomes.RAST.CDS.2388
2. 1D myo Inositol 4 phosphate phosphohydrolase (R_rxn00882), EC 3.1.3.25
   H2O + 1D-myo-Inositol 4-phosphate -> Phosphate + Myo-Inositol  (cytosol)
   Genes: Psychrobacter_glaciei_A18_bc62__testmultiplegenomes.RAST.CDS.2388

Butanoate metabolism
1. Acetoacetate CoA ligase AMP forming (R_rxn00988), EC 6.2.1.16
   ATP + CoA + Acetoacetate -> H+ + Diphosphate + AMP + Acetoacetyl-CoA  (cytosol)
   Genes: (Psychrobacter_glaciei_A18_bc62__testmultiplegenomes.RAST.CDS.2276 or Psychrobacter_glaciei_A18_bc62__testmultiplegenomes.RAST.CDS.2274) and (Psychrobacter_glaciei_A18_bc62__testmultiplegenomes.RAST.CDS.116 or Psychrobacter_glaciei_A18_bc62__testmultiplegenomes.RAST.CDS.2446 or Psychrobacter_glaciei_A18_bc62__testmultiplegenomes.RAST.CDS.115 or Psychrobacter_glaciei_A18_bc62__testmultiplegenomes.RAST.CDS.1346 or Psychrobacter_glaciei_A18_bc62__testmultiplegenomes.RAST.CDS.1345 or Psychrobacter_glaciei_A18_bc62__testmultiplegenomes.RAST.CDS.2499 or Psychrobacter_glaciei_A18_bc62__testmultiplegenomes.RAST.CDS.752 or Psychrobacter_glaciei_A18_bc62__testmultiplegenomes.RAST.CDS.753)
2. R03544 (R_rxn02527), EC 1.1.1.-
   H+ + NADH + Butanal -> NAD+ + Butanol  (cytosol)
   Genes: Psychrobacter_glaciei_A18_bc62__testmultiplegenomes.RAST.CDS.1464

Tyrosine metabolism
1. 4 fumarylacetoacetate fumarylhydrolase (R_rxn00993), EC 3.7.1.2
   H+ + Fumarate + Acetoacetate <-> H2O + 4 Fumarylacetoacetate  (cytosol)
   Genes: Psychrobacter_glaciei_A18_bc62__testmultiplegenomes.RAST.CDS.1293 or Psychrobacter_glaciei_A18_bc62__testmultiplegenomes.RAST.CDS.2286
2. 5 Carboxymethyl 2 hydroxymuconate delta2 delta4 2 oxo delta3 isomerase (R_rxn03040), EC 5.3.3.10
   5cm2hmu <-> 5c2o3ed  (cytosol)
   Genes: Psychrobacter_glaciei_A18_bc62__testmultiplegenomes.RAST.CDS.2532

superpathway of (Kdo)2-lipid A biosynthesis
1. D arabinose 5 phosphate aldose ketose isomerase (R_rxn01117), EC 5.3.1.13
   D-Arabinose 5-phosphate <-> D-Ribulose 5-phosphate  (cytosol)
   Genes: Psychrobacter_glaciei_A18_bc62__testmultiplegenomes.RAST.CDS.846

Fructose and mannose metabolism
1. D mannose 6 phosphate 1 6 phosphomutase (R_rxn01329), EC 5.4.2.8
   D-Mannose 6-phosphate <-> D-Mannose 1-phosphate  (cytosol)
   Genes: Psychrobacter_glaciei_A18_bc62__testmultiplegenomes.RAST.CDS.2561 or Psychrobacter_glaciei_A18_bc62__testmultiplegenomes.RAST.CDS.1937
2. D Fructose 1 phosphate D glyceraldehyde 3 phosphate lyase (R_rxn01870), EC 4.1.2.13
   D-Fructose 1-phosphate <-> Dihydroxyacetone phosphate + D-Glyceraldehyde  (cytosol)
   Genes: Psychrobacter_glaciei_A18_bc62__testmultiplegenomes.RAST.CDS.1766

L-lysine biosynthesis I
1. L Aspartate 4 semialdehyde hydro lyase adding pyruvate and cyclizing (R_rxn01644), EC 4.2.1.52
   Pyruvate + L-Aspartate 4-semialdehyde -> 2 H2O + H+ + 2,3-Dihydrodipicolinate  (cytosol)
   Genes: Psychrobacter_glaciei_A18_bc62__testmultiplegenomes.RAST.CDS.2516

L-valine degradation I
1. isobutyryl CoA dehydrogenase (R_rxn01924), EC 1.3.8.-
   FADH2 + 2-Methylprop-2-enoyl-CoA -> H+ + FAD + Isobutyryl-CoA  (cytosol)
   Genes: Psychrobacter_glaciei_A18_bc62__testmultiplegenomes.RAST.CDS.1443

phenylmercury acetate degradation
1. Hg NADP plus oxidoreductase (R_rxn02021), EC 1.16.1.1
   NADP+ + hg <-> H+ + NADPH + Mercury charged 2  (cytosol)
   Genes: Psychrobacter_glaciei_A18_bc62__testmultiplegenomes.RAST.CDS.1275

Aminobenzoate degradation
1. 4 Nitrophenyl phosphate phosphohydrolase (R_rxn02166), EC 3.1.3.1, 3.1.3.2, 3.1.3.41
   H2O + 4-nitrophenyl phosphate(2-) -> Phosphate + 4-Nitrophenol  (cytosol)
   Genes: Psychrobacter_glaciei_A18_bc62__testmultiplegenomes.RAST.CDS.1422 or Psychrobacter_glaciei_A18_bc62__testmultiplegenomes.RAST.CDS.2772
2. Acylamide aminohydrolase (R_rxn03869), EC 3.5.1.4
   H2O + bzam -> Ammonium + Benzoate  (cytosol)
   Genes: Psychrobacter_glaciei_A18_bc62__testmultiplegenomes.RAST.CDS.1504

Biosynthesis of siderophore group nonribosomal peptides
1. Isochorismate pyruvate hydrolase (R_rxn02177), EC 3.3.2.1
   H2O + Isochorismate -> Pyruvate + 2,3-Dihydro-2,3-dihydroxybenzoate  (cytosol)
   Genes: Psychrobacter_glaciei_A18_bc62__testmultiplegenomes.RAST.CDS.43 or Psychrobacter_glaciei_A18_bc62__testmultiplegenomes.RAST.CDS.2660

Tryptophan metabolism
1. Indole 3 acetamide amidohydrolase (R_rxn02222), EC 3.5.1.4
   H2O + ind3acam -> Ammonium + Indole 3 acetate  (cytosol)
   Genes: Psychrobacter_glaciei_A18_bc62__testmultiplegenomes.RAST.CDS.1504
2. R04293 (R_rxn02989)
   2 Amino 3 carboxymuconate semialdehyde -> H2O + Quinolinate  (cytosol)
   Genes: unknown gene

Selenocompound metabolism
1. ATP selenide water phosphotransferase (R_rxn02569), EC 2.7.9.3
   ATP + H2O + Selenide -> 2 H+ + Phosphate + AMP + Selenophosphate  (cytosol)
   Genes: Psychrobacter_glaciei_A18_bc62__testmultiplegenomes.RAST.CDS.1681

Caprolactam degradation
1. epsilon Caprolactone lactonohydrolase (R_rxn02663), EC 3.1.1.-, 3.1.1.17
   H2O + h6lactn <-> H+ + 6hdxyhxnt  (cytosol)
   Genes: Psychrobacter_glaciei_A18_bc62__testmultiplegenomes.RAST.CDS.1218

aminopropanol phosphate biosynthesis II
1. R03758 (R_rxn02666)
   H+ + L-2-Amino-3-oxobutanoate -> CO2 + Aminoacetone  (cytosol)
   Genes: Psychrobacter_glaciei_A18_bc62__testmultiplegenomes.RAST.CDS.2991

Cyanoamino acid metabolism
1. 5 Glutamyl peptide amino acid 5 glutamyltransferase (R_rxn02791), EC 2.3.2.2
   L-Glutamate + L-3-Cyanoalanine <-> H2O + Gamma-Glutamyl-beta-cyanoalanine  (cytosol)
   Genes: Psychrobacter_glaciei_A18_bc62__testmultiplegenomes.RAST.CDS.1311

Styrene degradation
1. R05551 (R_rxn03839), EC 3.5.1.4
   H2O + Acrylamide -> Ammonium + Acrylic acid  (cytosol)
   Genes: Psychrobacter_glaciei_A18_bc62__testmultiplegenomes.RAST.CDS.1504

rubber biosynthesis
1. Farnesyl diphosphate Isopentenyl diphosphate farnesyl cistransferase (R_rxn03843), EC 2.5.1.-
   Isopentenyl diphosphate + Farnesyl diphosphate -> H+ + Diphosphate + Trans,trans,cis-Geranylgeranyl diphosphate  (cytosol)
   Genes: Psychrobacter_glaciei_A18_bc62__testmultiplegenomes.RAST.CDS.2254 or Psychrobacter_glaciei_A18_bc62__testmultiplegenomes.RAST.CDS.518

formaldehyde oxidation II (glutathione-dependent)
1. S hydroxymethylglutathione NADP plus oxidoreductase (R_rxn04938), EC 1.1.1.284
   NADP+ + Hydroxymethylglutathione <-> H+ + NADPH + S-Formylglutathione  (cytosol)
   Genes: Psychrobacter_glaciei_A18_bc62__testmultiplegenomes.RAST.CDS.358

adenosylcobalamin biosynthesis II (aerobic)
1. S adenosyl L methionine uroporphyrinogen III C methyltransferase (R_rxn05005), EC 2.1.1.107
   S-Adenosyl-L-methionine + Uroporphyrinogen III <-> H+ + S-Adenosyl-L-homocysteine + pre1  (cytosol)
   Genes: Psychrobacter_glaciei_A18_bc62__testmultiplegenomes.RAST.CDS.1060 or Psychrobacter_glaciei_A18_bc62__testmultiplegenomes.RAST.CDS.1261
2. S adenosyl L methionine precorrin 1 C methyltransferase (R_rxn05006), EC 2.1.1.107
   S-Adenosyl-L-methionine + pre1 <-> S-Adenosyl-L-homocysteine + Dihydrosirohydrochlorin  (cytosol)
   Genes: Psychrobacter_glaciei_A18_bc62__testmultiplegenomes.RAST.CDS.1060 or Psychrobacter_glaciei_A18_bc62__testmultiplegenomes.RAST.CDS.1261

long-chain fatty acid activation
1. acyl coenzyme A ligase (R_rxn05736), EC 6.2.1.3
   ATP + CoA + Tetradecanoate (n-C14:0) -> H+ + Diphosphate + AMP + Tetradecanoyl-CoA (n-C14:0CoA)  (cytosol)
   Genes: Psychrobacter_glaciei_A18_bc62__testmultiplegenomes.RAST.CDS.752 or Psychrobacter_glaciei_A18_bc62__testmultiplegenomes.RAST.CDS.753 or Psychrobacter_glaciei_A18_bc62__testmultiplegenomes.RAST.CDS.116 or Psychrobacter_glaciei_A18_bc62__testmultiplegenomes.RAST.CDS.2446 or Psychrobacter_glaciei_A18_bc62__testmultiplegenomes.RAST.CDS.1346 or Psychrobacter_glaciei_A18_bc62__testmultiplegenomes.RAST.CDS.115 or Psychrobacter_glaciei_A18_bc62__testmultiplegenomes.RAST.CDS.1345 or Psychrobacter_glaciei_A18_bc62__testmultiplegenomes.RAST.CDS.2499
2. acyl coenzyme A ligase (R_rxn09449), EC 6.2.1.3
   ATP + CoA + Octadecanoate (n-C18:0) -> H+ + Diphosphate + AMP + Stearoyl-CoA (n-C18:0CoA)  (cytosol)
   Genes: Psychrobacter_glaciei_A18_bc62__testmultiplegenomes.RAST.CDS.752 or Psychrobacter_glaciei_A18_bc62__testmultiplegenomes.RAST.CDS.753 or Psychrobacter_glaciei_A18_bc62__testmultiplegenomes.RAST.CDS.2446 or Psychrobacter_glaciei_A18_bc62__testmultiplegenomes.RAST.CDS.116 or Psychrobacter_glaciei_A18_bc62__testmultiplegenomes.RAST.CDS.115 or Psychrobacter_glaciei_A18_bc62__testmultiplegenomes.RAST.CDS.1346 or Psychrobacter_glaciei_A18_bc62__testmultiplegenomes.RAST.CDS.1345 or Psychrobacter_glaciei_A18_bc62__testmultiplegenomes.RAST.CDS.2499

Lipoic acid metabolism
1. ATP lipoate adenylyltransferase (R_rxn07584), EC 2.7.7.63
   ATP + Lipoate -> Diphosphate + Lipoyl-AMP(1-)  (cytosol)
   Genes: Psychrobacter_glaciei_A18_bc62__testmultiplegenomes.RAST.CDS.2460
2. ATP lipoate adenylyltransferase (R_rxn15699), EC 2.7.7.63
   ATP + Lipoate -> Diphosphate + Lipoyl-AMP(1-)  (cytosol)
   Genes: Psychrobacter_glaciei_A18_bc62__testmultiplegenomes.RAST.CDS.2460

Geraniol degradation
1. 3 hydroxy 3 4 methylpent 3 en 1 ylglutaryl CoA acetate lyase 7 methyl 3 oxooct 6 enoyl CoA forming (R_rxn07879), EC 4.1.3.26, 4.1.3.4
   3hgcoa <-> Acetate + 7moonlcoa  (cytosol)
   Genes: Psychrobacter_glaciei_A18_bc62__testmultiplegenomes.RAST.CDS.2270

9-decynoate biosynthesis
1. acyl acyl carrier protein synthetase n C10 0 (R_rxn08021), EC 6.2.1.20
   ATP + ACP + Decanoate (n-C10:0) -> H+ + Diphosphate + AMP + Decanoyl-ACP (n-C10:0ACP)  (cytosol)
   Genes: Psychrobacter_glaciei_A18_bc62__testmultiplegenomes.RAST.CDS.2006

ATP biosynthesis
1. F1 ATPase (R_rxn08173), EC 3.6.3.14, 7.1.2.2
   ADP [cytosol] + Phosphate [cytosol] + 4 H+ [extracellular space] <-> ATP [cytosol] + H2O [cytosol] + 3 H+ [cytosol]
   Genes: Psychrobacter_glaciei_A18_bc62__testmultiplegenomes.RAST.CDS.2914 or Psychrobacter_glaciei_A18_bc62__testmultiplegenomes.RAST.CDS.2913 or (Psychrobacter_glaciei_A18_bc62__testmultiplegenomes.RAST.CDS.2918 and Psychrobacter_glaciei_A18_bc62__testmultiplegenomes.RAST.CDS.2915 and Psychrobacter_glaciei_A18_bc62__testmultiplegenomes.RAST.CDS.2917 and Psychrobacter_glaciei_A18_bc62__testmultiplegenomes.RAST.CDS.2910 and Psychrobacter_glaciei_A18_bc62__testmultiplegenomes.RAST.CDS.2919 and Psychrobacter_glaciei_A18_bc62__testmultiplegenomes.RAST.CDS.2916) or Psychrobacter_glaciei_A18_bc62__testmultiplegenomes.RAST.CDS.2912

superpathway of histidine, purine, and pyrimidine biosynthesis
1. S dihydroorotate quinone oxidoreductase (R_rxn08335), EC 1.3.3.1, 1.3.5.2
   dhor_S + Ubiquinone-8 -> Orotate + Ubiquinol-8  (cytosol)
   Genes: Psychrobacter_glaciei_A18_bc62__testmultiplegenomes.RAST.CDS.943

sporopollenin precursors biosynthesis
1. lauroyl CoA hydrolase (R_rxn08440), EC 3.1.2.2
   H2O + Dodecanoyl-CoA (n-C12:0CoA) -> H+ + CoA + Dodecanoate (n-C12:0)  (cytosol)
   Genes: Psychrobacter_glaciei_A18_bc62__testmultiplegenomes.RAST.CDS.2968

Biosynthesis of unsaturated fatty acids
1. Stearoyl CoA hydrolase (R_rxn08444), EC 3.1.2.2
   H2O + Stearoyl-CoA (n-C18:0CoA) -> H+ + CoA + Octadecanoate (n-C18:0)  (cytosol)
   Genes: Psychrobacter_glaciei_A18_bc62__testmultiplegenomes.RAST.CDS.2968

glycerol-3-phosphate to cytochrome bo oxidase electron transfer
1. sn glycerol 3 phosphate ubiquinone 8 oxidoreductase (R_rxn08556), EC 1.1.5.3, 1.1.99.5
   Glycerol 3-phosphate + Ubiquinone-8 -> Dihydroxyacetone phosphate + Ubiquinol-8  (cytosol)
   Genes: Psychrobacter_glaciei_A18_bc62__testmultiplegenomes.RAST.CDS.2717
2. anaerobic glycerol 3 phosphate dehydrogenase (R_rxn08558), EC 1.1.5.3, 1.1.99.5
   Glycerol 3-phosphate + 2-Demethylmenaquinone 8 -> Dihydroxyacetone phosphate + 2-Demethylmenaquinol 8  (cytosol)
   Genes: Psychrobacter_glaciei_A18_bc62__testmultiplegenomes.RAST.CDS.2717

Lipid A-core biosynthesis (E. coli K-12)
1. RXN0 5118c (R_rxn08710), EC 2.4.-.-
   3 H+ + ADP-L-glycero-D-manno-heptose + KDO(2)-lipid (A) -> ADP + Heptosyl-kdo2-lipidA  (cytosol)
   Genes: unknown gene
2. RXN0 5061c (R_rxn08711), EC 2.-.-.-
   ADP-L-glycero-D-manno-heptose + Heptosyl-kdo2-lipidA -> ADP + Heptosyl-heptosyl-kdo2-lipidA  (cytosol)
   Genes: unknown gene

superpathway of methylglyoxal degradation
1. DLACTDEHYDROGFAD RXNcmetaexpCPD 9956 (R_rxn08783), EC 1.1.-.-, 1.1.2.4, 1.1.5.-
   D-Lactate + Ubiquinone-8 -> Pyruvate + Ubiquinol-8  (cytosol)
   Genes: Psychrobacter_glaciei_A18_bc62__testmultiplegenomes.RAST.CDS.1501

aerobic respiration I (cytochrome c)
1. dihydronicotinamide adenine dinucleotide coenzyme Q reductase (R_rxn08975), EC 1.6.5.2, 1.6.5.3, 1.6.5.9
   H+ + NADH + Ubiquinone-8 -> NAD+ + Ubiquinol-8  (cytosol)
   Genes: Psychrobacter_glaciei_A18_bc62__testmultiplegenomes.RAST.CDS.2614 or Psychrobacter_glaciei_A18_bc62__testmultiplegenomes.RAST.CDS.1143 or (Psychrobacter_glaciei_A18_bc62__testmultiplegenomes.RAST.CDS.2710 or Psychrobacter_glaciei_A18_bc62__testmultiplegenomes.RAST.CDS.2709) or Psychrobacter_glaciei_A18_bc62__testmultiplegenomes.RAST.CDS.1465
2. fumarate reductase complex ie FRD involved in anaerobic respiration repressed in aerobic respiration (R_rxn09272), EC 1.3.5.1, 1.3.99.1
   Succinate + Ubiquinone-8 -> Fumarate + Ubiquinol-8  (cytosol)
   Genes: (Psychrobacter_glaciei_A18_bc62__testmultiplegenomes.RAST.CDS.2587 and Psychrobacter_glaciei_A18_bc62__testmultiplegenomes.RAST.CDS.2586) or Psychrobacter_glaciei_A18_bc62__testmultiplegenomes.RAST.CDS.2584 or Psychrobacter_glaciei_A18_bc62__testmultiplegenomes.RAST.CDS.2585

superpathway of phospholipid biosynthesis I (bacteria)
1. acyl CoA sn glycerol 3 phosphate 1 O acyltransferase (R_rxn10204), EC 2.3.1.15
   Glycerol 3-phosphate + Stearoyl-CoA (n-C18:0CoA) -> CoA + 1-octadecanoyl-sn-glycerol 3-phosphate  (cytosol)
   Genes: Psychrobacter_glaciei_A18_bc62__testmultiplegenomes.RAST.CDS.2534

base-degraded thiamine salvage
1. 4 amino 5 aminomethyl 2 methylpyrimidine aminohydrolase (R_rxn16839), EC 3.5.99.2
   H2O + H+ + (4-amino-2-methylpyrimidin-5-yl)methanaminium <-> Ammonium + 4-Amino-5-hydroxymethyl-2-methylpyrimidine  (cytosol)
   Genes: Psychrobacter_glaciei_A18_bc62__testmultiplegenomes.RAST.CDS.834

thiamine diphosphate biosynthesis I (E. coli)
1. thiamin phosphate synthase (R_rxn23043), EC 2.5.1.3
   2 H+ + 2-Methyl-4-amino-5-hydroxymethylpyrimidine diphosphate + 2-[(2R,5Z)-2-Carboxy-4-methylthiazol-5(2H)-ylidene]ethyl phosphate -> Diphosphate + CO2 + Thiamin monophosphate  (cytosol)
   Genes: Psychrobacter_glaciei_A18_bc62__testmultiplegenomes.RAST.CDS.1770

lipoate biosynthesis and incorporation III (Bacillus)
1. octanoyl GcvH transferase (R_rxn23336), EC 2.3.1.181
   Octanoyl-ACP (n-C8:0ACP) + Gcv-H <-> H+ + ACP + N(6)-octanoyl-L-lysine residue  (cytosol)
   Genes: Psychrobacter_glaciei_A18_bc62__testmultiplegenomes.RAST.CDS.927

L-lysine degradation VII
1. RXN 8243c (R_rxn24718)
   Hydrogen peroxide + 6-Amino-2-oxohexanoate -> H2O + CO2 + 5-Aminopentanoate  (cytosol)
   Genes: unknown gene

cytidylyl molybdenum cofactor biosynthesis
1. molybdenum cofactor cytidylyltransferase (R_rxn26361), EC 2.7.7.76
   CTP + Mo-molybdopterin <-> Diphosphate + MCD  (cytosol)
   Genes: Psychrobacter_glaciei_A18_bc62__testmultiplegenomes.RAST.CDS.367

thiazole biosynthesis II (aerobic bacteria)
1. thiazole synthase (R_rxn27289), EC 2.8.1.10
   2 H2O + H+ + 2-[(2R,5Z)-2-Carboxy-4-methylthiazol-5(2H)-ylidene]ethyl phosphate + C-terminal Gly-Gly residue -> 1-deoxy-D-xylulose 5-phosphate + imogly + C-terminal Gly-NH-CH(2)-C(O)SH residue  (cytosol)
   Genes: Psychrobacter_glaciei_A18_bc62__testmultiplegenomes.RAST.CDS.2385

biotin biosynthesis II
1. L lysine 8 amino 7 oxononanoate aminotransferase (R_rxn40439), EC 2.6.1.105
   L-Lysine + 8-Amino-7-oxononanoate <-> 7,8-Diaminononanoate + L 2 Aminoadipate 6 semialdehyde  (cytosol)
   Genes: Psychrobacter_glaciei_A18_bc62__testmultiplegenomes.RAST.CDS.2244

pyoverdine I biosynthesis
1. R_rxn42682, EC 1.14.13.195
   O2 + NADPH + Ornithine <-> H2O + NADP+ + (2S)-2-azaniumyl-5-(hydroxyamino)pentanoate  (cytosol)
   Genes: Psychrobacter_glaciei_A18_bc62__testmultiplegenomes.RAST.CDS.1118

arsenic detoxification (yeast)
1. arsenite proton antiport (R_rxn42976)
   H+ [extracellular space] + Arsenite [cytosol] <-> H+ [cytosol] + Arsenite [extracellular space]
   Genes: Psychrobacter_glaciei_A18_bc62__testmultiplegenomes.RAST.CDS.978

methylerythritol phosphate pathway I
1. R_rxn43581, EC 1.17.7.3
   H2O + 1-hydroxy-2-methyl-2-(E)-butenyl 4-diphosphate + Oxidized-flavodoxins <-> 2 H+ + 2-C-methyl-D-erythritol 2,4-cyclodiphosphate + Reduced-flavodoxins  (cytosol)
   Genes: Psychrobacter_glaciei_A18_bc62__testmultiplegenomes.RAST.CDS.1858

methanogenesis from H2 and CO2
1. R_rxn46184, EC 1.2.7.12
   H2O + 2 Oxidized ferredoxin + Formyl-methanofurans <-> H+ + CO2 + 2 Reduced ferredoxin + Methanofurans  (cytosol)
   Genes: Psychrobacter_glaciei_A18_bc62__testmultiplegenomes.RAST.CDS.2603